Lipoprotein biosynthesis (signal peptide cleavage) in Azomonas macrocytogenes

Class: Protein modification. Proteins placed by automatic annotation (unreviewed entries).

Other members. Genes: lspA (FHR87_001209, A0A839SZR6)
